MapMan bin: Chromatin organisation > nucleosome remodeling > other chromatin remodeling activities > SMARCAL1-like group > chromatin remodeling factor (SMARCAL1)
Species: Oryza brachyantha
Database: MapMan bin assignment (PLAZA 5.0)
Identifier: 12.4.8.4.1
Parent bin: Chromatin organisation > nucleosome remodeling > other chromatin remodeling activities > SMARCAL1-like group

Genes assigned to this bin (2):
- LOC102701188 (DNA annealing helicase and endonuclease ZRANB3)
- OB07G29090
